Clusters of the STRING functional association network
Organism: Clostridium baratii

RNA polymerase, and Helicase/UvrB, N-terminal: rpoC, rpoB, rpoZ, AQM58789.1, NPD11_RS06075
Mixed, incl. Biological process involved in interspecies interaction between organisms, and Viral process: NPD11_RS07920, NPD11_RS07915, NPD11_RS07910, NPD11_RS07905, NPD11_RS07900, NPD11_RS07895, NPD11_RS07890, NPD11_RS07885, NPD11_RS07880, NPD11_RS07875, NPD11_RS07870, NPD11_RS07865
Mixed, incl. Viral process, and Modulation of process of another organism: NPD11_RS07900, NPD11_RS07890, NPD11_RS07885, NPD11_RS07880, NPD11_RS07875
Mostly uncharacterized, incl. Chromosome segregation, and Chromosome: NPD11_RS07855, NPD11_RS07850, NPD11_RS07845, NPD11_RS07840, NPD11_RS07830, NPD11_RS07825, NPD11_RS07820, NPD11_RS07815, NPD11_RS07810, NPD11_RS07805, NPD11_RS07800, NPD11_RS07795, NPD11_RS07790, NPD11_RS07785, NPD11_RS07780, NPD11_449, NPD11_450, NPD11_RS07775, NPD11_RS07770, NPD11_RS07765, NPD11_RS07760, NPD11_RS07755, NPD11_RS07750, NPD11_RS07745
Mostly uncharacterized, incl. Chromosome segregation, and ERF superfamily: NPD11_RS07815, NPD11_RS07810, NPD11_RS07805, NPD11_RS07800, NPD11_RS07795, NPD11_RS07790, NPD11_RS07785, NPD11_RS07780, NPD11_449, NPD11_450, NPD11_RS07775, NPD11_RS07770, NPD11_RS07765, NPD11_RS07760, NPD11_RS07755, NPD11_RS07750, NPD11_RS07745
Mostly uncharacterized, incl. ERF superfamily, and Lactobacillus prophage Lj928, Orf309: NPD11_RS07805, NPD11_RS07800, NPD11_RS07795, NPD11_RS07790, NPD11_RS07785, NPD11_RS07780, NPD11_449, NPD11_450, NPD11_RS07775, NPD11_RS07770, NPD11_RS07765, NPD11_RS07760
Mixed, incl. ERF superfamily, and Lactobacillus prophage Lj928, Orf309: NPD11_RS07795, NPD11_RS07790, NPD11_RS07785, NPD11_RS07780, NPD11_449
Mostly uncharacterized, incl. Periplasmic sensor-like domain superfamily, and Monocarboxylic acid transport: AQM60073.1, AQM60665.1, AQM58919.1, AQM59809.1, AQM60389.1, AQM59142.1, NPD11_RS08015, NPD11_RS08010, NPD11_RS08005, NPD11_RS05725, NPD11_RS05720, NPD11_RS05715, imm40, NPD11_RS05705, NPD11_RS05700
Uncharacterized: NPD11_RS05725, NPD11_RS05720, NPD11_RS05715, imm40, NPD11_RS05705, NPD11_RS05700
Mixed, incl. Periplasmic sensor-like domain superfamily, and Monocarboxylic acid transport: AQM60073.1, AQM60665.1, AQM58919.1, AQM59809.1, AQM60389.1
Mixed, incl. Amidohydrolase, and Acetyltransferase (GNAT) family: AQM60867.1, AQM60133.1, AQM61309.1, AQM61458.1, AQM60757.1, AQM58836.1, AQM60059.1
Uncharacterized: AQM58651.1, AQM59005.1, AQM61470.1, AQM60355.1, AQM59857.1
DNA replication, and Bacterial nucleoid: AQM58986.1, gyrA, gyrB, AQM59390.1, recF, AQM61417.1, dnaN, dnaA, dnaB, dnaX, AQM61071.1, recR, ssb-2, dnaE, polC, AQM60941.1, holA, recO, dnaG, NPD11_RS07315, ssb-3, NPD11_RS05180, NPD11_RS05080
DNA replication, and Bacterial nucleoid: AQM58986.1, dnaN, dnaB, dnaX, AQM61071.1, recR, ssb-2, dnaE, polC, AQM60941.1, holA, recO, dnaG, NPD11_RS07315, ssb-3, NPD11_RS05180, NPD11_RS05080
DNA replication: AQM58986.1, dnaN, dnaB, dnaX, dnaE, polC, AQM60941.1, holA, dnaG, NPD11_RS05180
DNA polymerase III complex: AQM58986.1, dnaN, dnaX, dnaE, holA
Mixed, incl. DNA topoisomerase, type IIA-like domain superfamily, and Regulation of DNA replication: gyrA, gyrB, AQM59390.1, recF, AQM61417.1, dnaA
DNA helicase, UvrD/REP type, and BRCT domain: AQM60384.1, AQM59524.1, AQM59765.1, ligA, pcrA, AQM60099.1, AQM59815.1, NPD11_RS06210
Mixed, incl. DNA topoisomerase, type IIA-like domain superfamily, and DJ-1/PfpI: AQM60866.1, AQM60506.1, AQM59902.1, gyrA-2, AQM61224.1, recJ, NPD11_RS05100
Mixed, incl. ParB/Sulfiredoxin, and K homology domain-like, alpha/beta: rex, rnpA, AQM60159.1, AQM61345.1, trmE, gidA, rsmG, noc, AQM60877.1, spo0J, NPD11_RS09905, NPD11_RS08940, NPD11_RS08755
Mixed, incl. ParB/Sulfiredoxin, and Methyltransferase domain: AQM60159.1, trmE, gidA, rsmG, noc, AQM60877.1, spo0J, NPD11_RS08755
Mixed, incl. tRNA thiolation protein, TtcA/Ctu1 type, and Aminotransferase class-V, pyridoxal-phosphate binding site: AQM61037.1, AQM58764.1, AQM58729.1, AQM60151.1, AQM60578.1, AQM59820.1
Mixed, incl. tRNA wobble base 5-methoxycarbonylmethyl-2-thiouridinylation, and Ribonuclease III domain: NPD11_RS09990, tmcAL, rnc, NPD11_RS08970, AQM60080.1, NPD11_RS06245
Mostly uncharacterized, incl. Exoribonuclease activity, and Coenzyme A metabolic process: AQM59139.1, rdgB, rph, AQM59890.1, coaX, NPD11_RS09155, NPD11_RS09145, NPD11_RS09135, NPD11_RS09130, remA, gmk, coaBC, priA, def, fmt, NPD11_RS09090, rsmB, rlmN, stp, pknB, rsgA, NPD11_RS09055, hppA, rnr, NPD11_RS06185, NPD11_RS06180
Mixed, incl. Coenzyme A metabolic process, and rRNA methyltransferase activity: coaX, NPD11_RS09130, remA, gmk, coaBC, priA, def, fmt, NPD11_RS09090, rsmB, rlmN, stp, pknB, rsgA, NPD11_RS09055
Mixed, incl. rRNA methyltransferase activity, and PASTA domain: priA, def, fmt, NPD11_RS09090, rsmB, rlmN, stp, pknB, rsgA, NPD11_RS09055
rRNA methyltransferase activity, and PASTA domain: fmt, rsmB, rlmN, stp, pknB
Exoribonuclease activity, and Inosine triphosphate pyrophosphatase-like: AQM59139.1, rdgB, rph, AQM59890.1, rnr
Mixed, incl. Mismatch repair, and tRNA threonylcarbamoyladenosine modification: AQM61278.1, yeaZ, rimI, mutS2, AQM60798.1, NPD11_RS08515, hfq, miaA, mutL, mutS, NPD11_RS08490, NPD11_307, miaB, NPD11_RS08475, ispH, cmk, NPD11_RS08460, NPD11_RS08455, mnmM, NPD11_RS08445, NPD11_RS08440, NPD11_RS08435, truA-2, NPD11_RS07175, NPD11_RS06910
Mixed, incl. Mismatch repair, and AAA domain: mutS2, AQM60798.1, NPD11_RS08515, hfq, miaA, mutL, mutS, NPD11_RS08490, NPD11_307, miaB, NPD11_RS08475, ispH, cmk, NPD11_RS08460, NPD11_RS08455, mnmM, NPD11_RS08445, NPD11_RS08440, NPD11_RS08435, NPD11_RS06910
Mixed, incl. Mismatch repair, and TRAM domain: mutS2, AQM60798.1, NPD11_RS08515, hfq, miaA, mutL, mutS, NPD11_RS08490, NPD11_307, miaB, NPD11_RS06910
Mixed, incl. TRAM domain, and Cys/Met metabolism PLP-dependent enzyme: AQM60798.1, NPD11_RS08515, hfq, miaA, miaB
Mixed, incl. AAA domain, and Ribosomal protein S1-like: NPD11_RS08475, ispH, cmk, NPD11_RS08460, NPD11_RS08455, mnmM, NPD11_RS08445
tRNA threonylcarbamoyladenosine modification, and tRNA pseudouridine synthase: AQM61278.1, yeaZ, rimI, truA-2, NPD11_RS07175
Mixed, incl. Isoprenoid metabolic process, and Nicotinate and nicotinamide metabolism: AQM61043.1, NPD11_RS09945, ruvA, ruvB, ispE, queA, AQM61032.1, ispF, tgt, ispD, AQM61006.1, cinA, cobB-2, uppS, dtd, AQM61038.1, dxr, ispG, AQM60498.1, NPD11_RS09885, hemZ, hisS, aspS, fni, AQM60986.1, AQM60240.1, AQM59658.1, AQM58992.1, AQM59795.1, recN, argR, nadK, NPD11_RS08240, dxs, NPD11_RS08230, xseB, xseA, nusB, NPD11_RS08205, dxs-2, nadE, uppP
Isoprenoid metabolic process, and Nicotinate and nicotinamide metabolism: AQM61043.1, ispE, AQM61032.1, ispF, ispD, AQM61006.1, cinA, cobB-2, uppS, dxr, ispG, AQM60498.1, AQM59795.1, recN, argR, nadK, NPD11_RS08240, dxs, NPD11_RS08230, xseB, xseA, nusB, NPD11_RS08205, dxs-2, nadE, uppP
Nicotinate and nicotinamide metabolism, and DNA catabolic process: AQM61043.1, cinA, cobB-2, AQM60498.1, recN, argR, nadK, NPD11_RS08240, xseB, xseA, nusB, NPD11_RS08205, nadE
Mixed, incl. DNA catabolic process, and NusB family: recN, argR, NPD11_RS08240, xseB, xseA, nusB
Nicotinate and nicotinamide metabolism: AQM61043.1, cinA, cobB-2, AQM60498.1, nadK, nadE
Isoprenoid metabolic process, and Acid phosphatase homologues: ispE, AQM61032.1, ispF, ispD, AQM61006.1, uppS, dxr, ispG, AQM59795.1, dxs, NPD11_RS08230, dxs-2, uppP
